GMP biosynthesis in Salinomyces thailandicus

Class: Purine metabolism. Proteins placed by automatic annotation (unreviewed entries).

Sub-pathway: GMP from XMP (L-Gln route)
Step 1 of 1: GMP synthase (glutamine-hydrolyzing) (EC 6.3.5.2). Genes: B0A50_00545 (A0A4V5N7T1)
  XMP + L-glutamine + ATP + H2O = GMP + L-glutamate + AMP + diphosphate + 2 H(+) [RHEA:11680]
